Chromatin organisation > histone chaperone activities > histone chaperone (ASF1)
Schrenkiella parvula, MapMan bin assignment (PLAZA 5.0)

Identifier: 12.2.4
Parent bin: Chromatin organisation > histone chaperone activities

Genes assigned to this bin (2):
- Sp5g21700
- Sp7g03970
